AMP biosynthesis via de novo pathway in Shewanella benthica KT99

Class: Purine metabolism. Proteins placed by automatic annotation (unreviewed entries).

Sub-pathway: AMP from IMP
Step 1 of 2: adenylosuccinate synthase (EC 6.3.4.4). Genes: purA (KT99_12819, A9CZ67), purA (KT99_08533, A9D143)
  IMP + L-aspartate + GTP = N(6)-(1,2-dicarboxyethyl)-AMP + GDP + phosphate + 2 H(+) [RHEA:15753]
Step 2 of 2: adenylosuccinate lyase (EC 4.3.2.2). Genes: KT99_13822 (A9DEG8)
  (2S)-2-[5-amino-1-(5-phospho-beta-D-ribosyl)imidazole-4-carboxamido]succinate = 5-amino-1-(5-phospho-beta-D-ribosyl)imidazole-4-carboxamide + fumarate [RHEA:23920]
  N(6)-(1,2-dicarboxyethyl)-AMP = fumarate + AMP [RHEA:16853]
